A KEGG organism pathway
Organism: Salicibibacter halophilus (Prokaryotes > Bacteria > Bacilli > Salicibibacter)
Derived from the reference map by orthology, which does not show that the pathway is active here.

[Reaction sequence 1]
1) Uracil <=> 5,6-Dihydrouracil. 5,6-Dihydrouracil + NAD+ <=> Uracil + NADH + H+ (R00977, EC 1.3.1.1). Catalysed by dihydropyrimidine dehydrogenase (NAD+) subunit PreT: EPH95_13740; dihydropyrimidine dehydrogenase (NAD+) subunit PreA: preA (EPH95_13745).
2) 5,6-Dihydrouracil <=> 3-Ureidopropionate. 5,6-Dihydrouracil + H2O <=> 3-Ureidopropionate (R02269, EC 3.5.2.2). Catalysed by dihydropyrimidinase: hydA (EPH95_13760).
3) 3-Ureidopropionate <=> beta-Alanine. 3-Ureidopropionate + H2O <=> beta-Alanine + CO2 + Ammonia (R00905, EC 3.5.1.6). Catalysed by beta-ureidopropionase / N-carbamoyl-L-amino-acid hydrolase: EPH95_13755, EPH95_15645.
4) New starting compound: Thymine => (R)-5,6-Dihydrothymine. (R)-5,6-Dihydrothymine + NAD+ <=> Thymine + NADH + H+ (R11026, EC 1.3.1.1). Catalysed by dihydropyrimidine dehydrogenase (NAD+) subunit PreT: EPH95_13740; dihydropyrimidine dehydrogenase (NAD+) subunit PreA: preA.
5) (R)-5,6-Dihydrothymine => (R)-3-Ureidoisobutyrate. (R)-5,6-Dihydrothymine + H2O <=> (R)-3-Ureidoisobutyrate (R03055, EC 3.5.2.2). Catalysed by dihydropyrimidinase: hydA.
6) (R)-3-Ureidoisobutyrate => (R)-3-Amino-2-methylpropanoate. (R)-3-Ureidoisobutyrate + H2O <=> (R)-3-Amino-2-methylpropanoate + CO2 + Ammonia (R04666, EC 3.5.1.6). Catalysed by beta-ureidopropionase / N-carbamoyl-L-amino-acid hydrolase: EPH95_13755, EPH95_15645.

[Further reactions]
  Propanoyl-CoA <=> Propenoyl-CoA. Electron-transferring flavoprotein + Propanoyl-CoA <=> Reduced electron-transferring flavoprotein + Propenoyl-CoA (R04432, EC 1.3.8.1). Catalysed by butyryl-CoA dehydrogenase: EPH95_11610.
  3-Oxopropanoate => Acetyl-CoA. 3-Oxopropanoate + CoA + NAD+ <=> Acetyl-CoA + CO2 + NADH + H+ (R00705, EC 1.2.1.18, 1.2.1.27). Catalysed by malonate-semialdehyde dehydrogenase (acetylating) / methylmalonate-semialdehyde dehydrogenase: EPH95_13720, EPH95_15270.
  3-Oxopropanoate => Acetyl-CoA. 3-Oxopropanoate + CoA + NADP+ <=> Acetyl-CoA + CO2 + NADPH + H+ (R00706, EC 1.2.1.18). Catalysed by malonate-semialdehyde dehydrogenase (acetylating) / methylmalonate-semialdehyde dehydrogenase: EPH95_13720, EPH95_15270.
  beta-Alanine <=> 3-Oxopropanoate. beta-Alanine + 2-Oxoglutarate <=> 3-Oxopropanoate + L-Glutamate (R00908, EC 2.6.1.19). Catalysed by 4-aminobutyrate aminotransferase / (S)-3-amino-2-methylpropionate transaminase / 5-aminovalerate transaminase: EPH95_18390.
  beta-Alanine => Pantothenate. ATP + (R)-Pantoate + beta-Alanine <=> AMP + Diphosphate + Pantothenate (R02473, EC 6.3.2.1). Catalysed by pantoate--beta-alanine ligase: EPH95_01335.
  L-Aspartate => beta-Alanine. L-Aspartate <=> beta-Alanine + CO2 (R00489, EC 4.1.1.11). Catalysed by aspartate 1-decarboxylase: panD (EPH95_08305).
  3-Aminopropanal => beta-Alanine. 3-Aminopropanal + NAD+ + H2O <=> beta-Alanine + NADH + H+ (R00904, EC 1.2.1.3). Catalysed by aldehyde dehydrogenase (NAD+): EPH95_06380, EPH95_14490.
  4-Aminobutyraldehyde => 4-Aminobutanoate. 4-Aminobutyraldehyde + NAD+ + H2O <=> 4-Aminobutanoate + NADH + H+ (R02549, EC 1.2.1.3). Catalysed by aldehyde dehydrogenase (NAD+): EPH95_06380, EPH95_14490.

The pathway described above: beta-Alanine metabolism - Salicibibacter halophilus
KEGG pathway sale00410
Class: Metabolism > Metabolism of other amino acids

[Modules complete in this genome]
  Pyrimidine degradation, uracil => beta-alanine, thymine => 3-aminoisobutanoate (M00046)
